AGORA2 Cardiobacterium hominis 612 ETAR 1001 5485 127101: Exchange/demand reaction
Organism: Cardiobacterium hominis 612 ETAR 1001 5485 127101
128 reactions and 111 genes.

1. Demand for ATP, Cytosolic (DM_atp_c_)
   ATP + H2O => ADP + H+ + phosphate  (cytosol)
   MetaNetX MNXR892

2. DNA replication (dreplication)
   => DNA replication  (cytosol)
   Genes: ADB55_RS05595 and ADB55_RS08255 and ADB55_RS06745 and (ADB55_RS03065 or ADB55_RS11460 or ADB55_RS11135) and ADB55_RS04550 and (ADB55_RS09580 or ADB55_RS08905 or ADB55_RS03150) and unknown gene and ADB55_RS04655 and ADB55_RS04845 and ADB55_RS10745 and ADB55_RS07720 and unknown gene and ADB55_RS09670 and ADB55_RS11995 and ADB55_RS10750 and unknown gene and ADB55_RS01675 and ADB55_RS11525 and ADB55_RS11280 and ADB55_RS04850 and (ADB55_RS09520 or ADB55_RS07010) and ADB55_RS08515 and unknown gene

3. Protein biosynthesis (pbiosynthesis)
   => Protein biosynthesis  (cytosol)
   Genes: ADB55_RS10800 and ADB55_RS03845 and ADB55_RS03795 and ADB55_RS03780 and ADB55_RS03820 and ADB55_RS04175 and ADB55_RS03810 and ADB55_RS03775 and ADB55_RS12125 and ADB55_RS03830 and ADB55_RS11245 and ADB55_RS09130 and unknown gene and ADB55_RS01460 and ADB55_RS07030 and ADB55_RS03745 and ADB55_RS11375 and ADB55_RS03860 and ADB55_RS03840 and ADB55_RS05675 and ADB55_RS05380 and ADB55_RS03725 and ADB55_RS09380 and ADB55_RS03850 and ADB55_RS03755 and ADB55_RS07200 and (ADB55_RS12730 or ADB55_RS11965) and ADB55_RS03760 and ADB55_RS01455 and ADB55_RS11660 and ADB55_RS07470 and ADB55_RS06310 and ADB55_RS08450 and ADB55_RS03765 and ADB55_RS06295 and ADB55_RS12710 and ADB55_RS06105 and ADB55_RS06290 and ADB55_RS03750 and ADB55_RS10005 and unknown gene and ADB55_RS12720 and ADB55_RS00710 and ADB55_RS06285 and ADB55_RS03785 and ADB55_RS03575 and ADB55_RS05375 and ADB55_RS00690 and ADB55_RS03825 and ADB55_RS09135 and ADB55_RS06300 and ADB55_RS10000 and ADB55_RS09140 and ADB55_RS12725 and ADB55_RS08440 and (ADB55_RS04105 or ADB55_RS01510) and ADB55_RS12110 and ADB55_RS11900 and ADB55_RS00715 and ADB55_RS03815 and ADB55_RS03800 and ADB55_RS08895 and ADB55_RS03805 and ADB55_RS00705 and ADB55_RS07305 and ADB55_RS01000 and ADB55_RS04300 and ADB55_RS11480 and ADB55_RS04305 and ADB55_RS05885 and ADB55_RS12715 and ADB55_RS07820 and ADB55_RS04120 and ADB55_RS03770 and ADB55_RS03670 and ADB55_RS00685 and ADB55_RS03580

4. RNA transcription (rtranscription)
   => RNA transcription  (cytosol)
   Genes: ADB55_RS08910 and ADB55_RS05210 and ADB55_RS08115 and ADB55_RS11370 and ADB55_RS09400 and ADB55_RS00700 and unknown gene and ADB55_RS08715 and ADB55_RS00695 and unknown gene and ADB55_RS12735 and unknown gene and ADB55_RS12115

Boundary reactions, cytosol, leaves the system: 4-Hydroxy-benzyl alcohol; 5-deoxyribose; 5-Methylthio-D-ribose; glycolaldehyde.

Boundary reactions, cytosol, both ways: 4,5-dihydroxy-2,3-pentanedione; Produced biomass; Peptidoglycan polymer (n-1 subunits).

Boundary reactions, extracellular space, both ways: meso-2,6-Diaminoheptanedioate; 4-Aminobenzoate; Acetate; Acetaldehyde; N-acetyl-D-glucosamine; Adenine; S-Adenosyl-L-homocysteine; 2-Oxoglutarate; L-alanine; L-alanyl-L-aspartate; L-alanyl-L-glutamine; L-alanyl-L-glutamate; L-alanylglycine; L-alanyl-L-histidine; L-alanyl-L-leucine; L-alanyl-L-threonine; Arbutin; L-arginine; L-asparagine; L-aspartate; Biotin; calcium(2+); Cadmium; L-cysteinylglycine; Citrate; Chloride; Carbon dioxide; Co2+; Cu2+; L-cysteine; 2-deoxy-D-ribose; Ethanol; Fe2+; Fe3+; Ferrichrome; Folate; Formate; D-Fructose; Fumarate; D-Galactose; galactitol; D-Glucosamine; glycolaldehyde; D-glucose; L-glutamate; Glycine; Glycyl-L-asparagine; Glycyl-L-aspartate; Glycerol; Glycerol 3-phosphate; Gly-Cys; Glycyl-L-glutamine; Glycyl-L-glutamate; Glycylleucine; Glycyl-L-methionine; Glycylphenylalanine; Glycylproline; Glycyl-L-tyrosine; proton; Water; Hydrogen sulfide; L-histidine; Hypoxanthine; L-isoleucine; Indole; potassium; D-lactate; L-lactate; L-leucine; L-lysine; L-malate; Maltose; D-Mannose; D-Methionine; L-methionine; L-methionyl-L-alanine; L-methionine-R-sulfoxide; L-Methionine Sulfoxide; magnesium; Mn2+; D-Mannitol; Menaquinone 7; Nitrous oxide; Sodium; Nicotinamide; Ammonium; NMN; Nitric oxide; Nitrate; O2; Ornithine; Protoheme; hydrogenphosphate; (R)-Pantothenate; Diphosphate; L-proline; Putrescine; Pyridoxine; D-ribose; Salicin; D-glucitol; L-serine; sulfate; Spermidine; Succinate; Sucrose; Taurine; Thiamin; L-threonine; Trehalose; L-tryptophan; thiosulfate(2-); L-tyrosine; uracil; Urea; L-valine; Zinc.